O-Antigen nucleotide sugar biosynthesis - Frigoribacterium sp. NBH87
KEGG pathway frn00541
Organism: Frigoribacterium sp. NBH87 (Prokaryotes > Bacteria > Actinomycetota > Frigoribacterium)
The steps and any description are KEGG's general ones. This genome's genes are matched to them by orthology.
Class: Metabolism > Glycan biosynthesis and metabolism

[dTDP-L-Rha biosynthesis, Glc-1P => dTDP-L-Rha (module M00793, partly present)]
Step 1: D-Glucose 1-phosphate => dTDP-glucose. dTTP + D-Glucose 1-phosphate <=> Diphosphate + dTDP-glucose (R02328, EC 2.7.7.24). Catalysed by glucose-1-phosphate thymidylyltransferase: rfbA (F1C15_14110).
Step 2: dTDP-glucose => dTDP-4-oxo-6-deoxy-D-glucose. dTDP-glucose <=> dTDP-4-oxo-6-deoxy-D-glucose + H2O (R06513, EC 4.2.1.46). Catalysed by dTDP-glucose 4,6-dehydratase: rfbB (F1C15_14100).
Step 3: dTDP-4-oxo-6-deoxy-D-glucose => dTDP-4-dehydro-beta-L-rhamnose. Reaction R06514. No gene is listed for this step.
Step 4: dTDP-4-dehydro-beta-L-rhamnose => dTDP-L-rhamnose. dTDP-L-rhamnose + NADP+ <=> dTDP-4-dehydro-beta-L-rhamnose + NADPH + H+ (R02777, EC 1.1.1.133). Catalysed by dTDP-4-dehydrorhamnose reductase: rfbD (F1C15_14095).

[Further reactions]
  UDP-glucose => UDP-glucuronate. UDP-glucose + H2O + 2 NAD+ <=> UDP-glucuronate + 2 NADH + 2 H+ (R00286, EC 1.1.1.22). Catalysed by UDPglucose 6-dehydrogenase: F1C15_01270, F1C15_05150, F1C15_14065.
  GDP-mannose => GDP-4-dehydro-6-deoxy-D-mannose. GDP-mannose <=> GDP-4-dehydro-6-deoxy-D-mannose + H2O (R00888, EC 4.2.1.47). Catalysed by GDPmannose 4,6-dehydratase: F1C15_14135, F1C15_14140.
  D-Mannose 1-phosphate <=> GDP-mannose. GTP + D-Mannose 1-phosphate <=> Diphosphate + GDP-mannose (R00885, EC 2.7.7.13). Catalysed by mannose-1-phosphate guanylyltransferase: F1C15_13955.
  D-Glucose 1-phosphate <=> UDP-glucose. UTP + D-Glucose 1-phosphate <=> Diphosphate + UDP-glucose (R00289, EC 2.7.7.9). Catalysed by UTP--glucose-1-phosphate uridylyltransferase: galU (F1C15_05755).
  N-Acetyl-alpha-D-glucosamine 1-phosphate => UDP-N-acetyl-alpha-D-glucosamine. UTP + N-Acetyl-alpha-D-glucosamine 1-phosphate <=> Diphosphate + UDP-N-acetyl-alpha-D-glucosamine (R00416, EC 2.7.7.23). Catalysed by bifunctional UDP-N-acetylglucosamine pyrophosphorylase / glucosamine-1-phosphate N-acetyltransferase: glmU (F1C15_05380).

[Other genes on the map]
  F1C15_08370: NAD(P)-dependent oxidoreductase [K01784; EC 5.1.3.2]
  F1C15_11440: NAD-dependent epimerase/dehydratase family protein [K01784; EC 5.1.3.2]
  F1C15_14175: NAD-dependent epimerase/dehydratase family protein [K01784; EC 5.1.3.2]
  galE (F1C15_14235): UDP-glucose 4-epimerase GalE [K01784; EC 5.1.3.2]
  manA (F1C15_14230): mannose-6-phosphate isomerase, class I [K01809; EC 5.3.1.8]
  F1C15_14005: phospho-sugar mutase [K01840; EC 5.4.2.8]
  F1C15_14265: phosphomannomutase/phosphoglucomutase [K01840; EC 5.4.2.8]
